MapMan bin: Cellular respiration > oxidative phosphorylation > cytochrome c > CCM cytochrome c maturation system (system I) > heme chaperone (CcmE)
Species: Allium sativum
Database: MapMan bin assignment (PLAZA 5.0)
Identifier: 2.4.4.2.2
Parent bin: Cellular respiration > oxidative phosphorylation > cytochrome c > CCM cytochrome c maturation system (system I)

Genes assigned to this bin (4):
Asa1G00994 Asa2G06537 Asa3G03309 Asa5G01747
